CTP biosynthesis via de novo pathway in Hydrogenimonas thermophila

Class: Pyrimidine metabolism. Proteins placed by automatic annotation (unreviewed entries).

Sub-pathway: UDP from UMP (UMPK route)
Step 1 of 1: UMP kinase (EC 2.7.4.22). Genes: pyrH (SAMN05216234_11150, A0A1I5NP04)
  UMP + ATP = UDP + ADP [RHEA:24400]

Sub-pathway: CTP from UDP
Step 2 of 2: CTP synthase (glutamine hydrolyzing) (EC 6.3.4.2). Genes: pyrG (SAMN05216234_103101, A0A1I5LMX2)
  UTP + L-glutamine + ATP + H2O = CTP + L-glutamate + ADP + phosphate + 2 H(+) [RHEA:26426]
  UTP + NH4(+) + ATP = CTP + ADP + phosphate + 2 H(+) [RHEA:16597]
  L-glutamine + H2O = L-glutamate + NH4(+) [RHEA:15889]
